L-serine biosynthesis in Mobiluncus curtisii ATCC 43063

Class: Amino-acid biosynthesis. Proteins placed by automatic annotation (unreviewed entries).

Sub-pathway: L-serine from 3-phospho-D-glycerate
Step 1 of 3: phosphoglycerate dehydrogenase (EC 1.1.1.95); 2-oxoglutarate reductase (EC 1.1.1.399). Genes: HMPREF0573_11568 (D6ZGX9)
  (2R)-3-phosphoglycerate + NAD(+) = 3-phosphooxypyruvate + NADH + H(+) [RHEA:12641]
  (R)-2-hydroxyglutarate + NAD(+) = 2-oxoglutarate + NADH + H(+) [RHEA:49612]
Step 2 of 3: phosphoserine transaminase (EC 2.6.1.52). Genes: HMPREF0573_10491 (D6ZJB1)
  O-phospho-L-serine + 2-oxoglutarate = 3-phosphooxypyruvate + L-glutamate [RHEA:14329]
  4-(phosphooxy)-L-threonine + 2-oxoglutarate = (R)-3-hydroxy-2-oxo-4-phosphooxybutanoate + L-glutamate [RHEA:16573]
Step 3 of 3: phosphoserine phosphatase (EC 3.1.3.3). Genes: serB (HMPREF0573_11585, D6ZGZ6)
  O-phospho-D-serine + H2O = D-serine + phosphate [RHEA:24873]
  O-phospho-L-serine + H2O = L-serine + phosphate [RHEA:21208]
